diphthamide biosynthesis I (archaea) in Cladosiphon okamuranus
Subsystem of cokagem C.okamuranus carotenoid curated, a genome-scale metabolic model of Cladosiphon okamuranus. It holds 3 reactions and 5 genes.

reaction | equation | compartment | EC | gene rule | PMID
2-(3-amino-3-carboxypropyl)histidine synthase | an L-histidine-[translation elongation factor 2] + S-adenosyl-L-methionine → a 2-[(3S)-3-amino-3-carboxypropyl]-L-histidine-[translation elongation factor 2] + S-methyl-5'-thioadenosine + H+ | cytosol | - | g5448.t1 | -
diphthine synthase | a 2-[(3S)-3-amino-3-carboxypropyl]-L-histidine-[translation elongation factor 2] + 3 S-adenosyl-L-methionine → a diphthine-[translation elongation factor 2] + 3 S-adenosyl-L-homocysteine + 3 H+ | cytosol | - | (g8266.t1) or (g15487.t1) or (g15487.t2) | -
diphthine—ammonia ligase | a diphthine-[translation elongation factor 2] + ATP + ammonium → H+ + a diphthamide-[translation elongation factor 2] + AMP + diphosphate | cytosol | - | g13077.t1 | -

Genes: g13077.t1, g5448.t1, g8266.t1, g15487.t1, g15487.t2